Organism: Dichanthelium oligosanthes
Source: PlantRegMap
Method: promoter motif matches that lie in conserved elements or pass the FunTFBS conservation filter

Targets with a functional binding site (FunTFBS) (13):
Do019947.1 Do014988.1 Do020792.1 Do018711.1 Do028503.1 Do000595.1 Do013181.1 Do025664.1 Do016803.1 Do004234.1 Do007618.1 Do001682.1 Do008180.1

Targets with a motif in a conserved element (27):
Do000919.1, Do009528.1, Do003509.1, Do019702.1, Do005480.1, Do017232.1, Do019031.1, Do029529.1, Do019159.1, Do007883.1, Do027656.1, Do002637.1, Do018301.1, Do002774.1, Do021418.1, Do026917.1, Do013361.1, Do004748.1, Do000845.1, Do002998.1, Do002597.1, Do004431.1, Do003664.1, Do021520.1, Do016421.1,
Do009559.1, Do024572.1

Regulon: Do006292.1 targets
